L-alanine degradation via dehydrogenase pathway in Nocardioides psychrotolerans

Class: Amino-acid degradation. Proteins placed by automatic annotation (unreviewed entries).

Sub-pathway: NH(3) and pyruvate from L-alanine
Step 1 of 1: alanine dehydrogenase (EC 1.4.1.1). Genes: SAMN05216561_11868 (A0A1I3NPE3)
  L-alanine + NAD(+) + H2O = pyruvate + NH4(+) + NADH + H(+) [RHEA:18405]
